A KEGG organism pathway
Organism: Puccinia striiformis f. sp. tritici (wheat yellow rust fungus) (Eukaryotes > Fungi > Basidiomycetes > Pucciniomycetes)
The steps and any description are KEGG's general ones. This genome's genes are matched to them by orthology.

Reaction sequence 1:
Step 1: Palmitoyl-CoA => trans-Hexadec-2-enoyl-CoA. Palmitoyl-CoA + FAD <=> trans-Hexadec-2-enoyl-CoA + FADH2 (R01279, EC 1.3.3.6, 1.3.8.7). Catalysed by acyl-CoA oxidase: Pst134EA_000556, Pst134EA_015186; acyl-CoA dehydrogenase: Pst134EA_013500, Pst134EA_026643.
Step 2: trans-Hexadec-2-enoyl-CoA <=> (S)-3-Hydroxyhexadecanoyl-CoA. (S)-3-Hydroxyhexadecanoyl-CoA <=> trans-Hexadec-2-enoyl-CoA + H2O (R04738, EC 4.2.1.17). Catalysed by enoyl-CoA hydratase: Pst134EA_000306, Pst134EA_013734.
Step 3: (S)-3-Hydroxyhexadecanoyl-CoA <=> 3-Oxopalmitoyl-CoA. (S)-3-Hydroxyhexadecanoyl-CoA + NAD+ <=> 3-Oxopalmitoyl-CoA + NADH + H+ (R04737, EC 1.1.1.35). Catalysed by 3-hydroxyacyl-CoA dehydrogenase: Pst134EA_021016.
Step 4: 3-Oxopalmitoyl-CoA <=> Tetradecanoyl-CoA + Acetyl-CoA. Tetradecanoyl-CoA + Acetyl-CoA <=> CoA + 3-Oxopalmitoyl-CoA (R03991, EC 2.3.1.16). Catalysed by acetyl-CoA acyltransferase 2: Pst134EA_000707; acetyl-CoA acyltransferase 1: Pst134EA_015885, Pst134EA_029190.
Step 5: Tetradecanoyl-CoA => trans-Tetradec-2-enoyl-CoA. Tetradecanoyl-CoA + FAD <=> trans-Tetradec-2-enoyl-CoA + FADH2 (R03990, EC 1.3.3.6, 1.3.8.7). Catalysed by acyl-CoA oxidase: Pst134EA_000556, Pst134EA_015186; acyl-CoA dehydrogenase: Pst134EA_013500, Pst134EA_026643.
Step 6: trans-Tetradec-2-enoyl-CoA <=> (S)-3-Hydroxytetradecanoyl-CoA. (S)-3-Hydroxytetradecanoyl-CoA <=> trans-Tetradec-2-enoyl-CoA + H2O (R04740, EC 4.2.1.17). Catalysed by enoyl-CoA hydratase: Pst134EA_000306, Pst134EA_013734.
Step 7: (S)-3-Hydroxytetradecanoyl-CoA <=> 3-Oxotetradecanoyl-CoA. (S)-3-Hydroxytetradecanoyl-CoA + NAD+ <=> 3-Oxotetradecanoyl-CoA + NADH (R04739, EC 1.1.1.35). Catalysed by 3-hydroxyacyl-CoA dehydrogenase: Pst134EA_021016.
Step 8: 3-Oxotetradecanoyl-CoA <=> Lauroyl-CoA + Acetyl-CoA. Lauroyl-CoA + Acetyl-CoA <=> CoA + 3-Oxotetradecanoyl-CoA (R03858, EC 2.3.1.16). Catalysed by acetyl-CoA acyltransferase 2: Pst134EA_000707; acetyl-CoA acyltransferase 1: Pst134EA_015885, Pst134EA_029190.
Step 9: Lauroyl-CoA => 2-trans-Dodecenoyl-CoA. Lauroyl-CoA + FAD <=> 2-trans-Dodecenoyl-CoA + FADH2 (R03857, EC 1.3.3.6, 1.3.8.7). Catalysed by acyl-CoA oxidase: Pst134EA_000556, Pst134EA_015186; acyl-CoA dehydrogenase: Pst134EA_013500, Pst134EA_026643.
Step 10: 2-trans-Dodecenoyl-CoA <=> (S)-3-Hydroxydodecanoyl-CoA. (S)-3-Hydroxydodecanoyl-CoA <=> 2-trans-Dodecenoyl-CoA + H2O (R04170, EC 4.2.1.17). Catalysed by enoyl-CoA hydratase: Pst134EA_000306, Pst134EA_013734.
Step 11: (S)-3-Hydroxydodecanoyl-CoA <=> 3-Oxododecanoyl-CoA. (S)-3-Hydroxydodecanoyl-CoA + NAD+ <=> 3-Oxododecanoyl-CoA + NADH + H+ (R04741, EC 1.1.1.35). Catalysed by 3-hydroxyacyl-CoA dehydrogenase: Pst134EA_021016.
Step 12: 3-Oxododecanoyl-CoA <=> Decanoyl-CoA + Acetyl-CoA. Decanoyl-CoA + Acetyl-CoA <=> CoA + 3-Oxododecanoyl-CoA (R04742, EC 2.3.1.16). Catalysed by acetyl-CoA acyltransferase 2: Pst134EA_000707; acetyl-CoA acyltransferase 1: Pst134EA_015885, Pst134EA_029190.
Step 13: Decanoyl-CoA => trans-Dec-2-enoyl-CoA. Decanoyl-CoA + FAD <=> trans-Dec-2-enoyl-CoA + FADH2 (R04754, EC 1.3.3.6, 1.3.8.7). Catalysed by acyl-CoA oxidase: Pst134EA_000556, Pst134EA_015186; acyl-CoA dehydrogenase: Pst134EA_013500, Pst134EA_026643.
Step 14: trans-Dec-2-enoyl-CoA <=> (S)-Hydroxydecanoyl-CoA. (S)-Hydroxydecanoyl-CoA <=> trans-Dec-2-enoyl-CoA + H2O (R04744, EC 4.2.1.17). Catalysed by enoyl-CoA hydratase: Pst134EA_000306, Pst134EA_013734.
Step 15: (S)-Hydroxydecanoyl-CoA <=> 3-Oxodecanoyl-CoA. (S)-Hydroxydecanoyl-CoA + NAD+ <=> 3-Oxodecanoyl-CoA + NADH + H+ (R04743, EC 1.1.1.35). Catalysed by 3-hydroxyacyl-CoA dehydrogenase: Pst134EA_021016.
Step 16: 3-Oxodecanoyl-CoA <=> Octanoyl-CoA + Acetyl-CoA. Octanoyl-CoA + Acetyl-CoA <=> CoA + 3-Oxodecanoyl-CoA (R03778, EC 2.3.1.16). Catalysed by acetyl-CoA acyltransferase 2: Pst134EA_000707; acetyl-CoA acyltransferase 1: Pst134EA_015885, Pst134EA_029190.
Step 17: Octanoyl-CoA => trans-Oct-2-enoyl-CoA. Octanoyl-CoA + FAD <=> trans-Oct-2-enoyl-CoA + FADH2 (R03777, EC 1.3.3.6, 1.3.8.7). Catalysed by acyl-CoA oxidase: Pst134EA_000556, Pst134EA_015186; acyl-CoA dehydrogenase: Pst134EA_013500, Pst134EA_026643.
Step 18: trans-Oct-2-enoyl-CoA <=> (S)-3-Hydroxyoctanoyl-CoA. (S)-3-Hydroxyoctanoyl-CoA <=> trans-Oct-2-enoyl-CoA + H2O (R04746, EC 4.2.1.17). Catalysed by enoyl-CoA hydratase: Pst134EA_000306, Pst134EA_013734.
Step 19: (S)-3-Hydroxyoctanoyl-CoA <=> 3-Oxooctanoyl-CoA. (S)-3-Hydroxyoctanoyl-CoA + NAD+ <=> 3-Oxooctanoyl-CoA + NADH + H+ (R04745, EC 1.1.1.35). Catalysed by 3-hydroxyacyl-CoA dehydrogenase: Pst134EA_021016.
Step 20: 3-Oxooctanoyl-CoA <=> Hexanoyl-CoA + Acetyl-CoA. Hexanoyl-CoA + Acetyl-CoA <=> CoA + 3-Oxooctanoyl-CoA (R04747, EC 2.3.1.16). Catalysed by acetyl-CoA acyltransferase 2: Pst134EA_000707; acetyl-CoA acyltransferase 1: Pst134EA_015885, Pst134EA_029190.
Step 21: Hexanoyl-CoA => trans-Hex-2-enoyl-CoA. Hexanoyl-CoA + FAD <=> trans-Hex-2-enoyl-CoA + FADH2 (R04751, EC 1.3.3.6, 1.3.8.5, 1.3.8.7). Catalysed by acyl-CoA oxidase: Pst134EA_000556, Pst134EA_015186; acyl-CoA dehydrogenase: Pst134EA_013500, Pst134EA_026643; short-chain 2-methylacyl-CoA dehydrogenase: Pst134EA_018958.
Step 22: trans-Hex-2-enoyl-CoA <=> (S)-Hydroxyhexanoyl-CoA. (S)-Hydroxyhexanoyl-CoA <=> trans-Hex-2-enoyl-CoA + H2O (R04749, EC 4.2.1.17). Catalysed by enoyl-CoA hydratase: Pst134EA_000306, Pst134EA_013734.
Step 23: (S)-Hydroxyhexanoyl-CoA <=> 3-Oxohexanoyl-CoA. (S)-Hydroxyhexanoyl-CoA + NAD+ <=> 3-Oxohexanoyl-CoA + NADH + H+ (R04748, EC 1.1.1.35). Catalysed by 3-hydroxyacyl-CoA dehydrogenase: Pst134EA_021016.
Step 24: 3-Oxohexanoyl-CoA <=> Butanoyl-CoA + Acetyl-CoA. Acetyl-CoA + Butanoyl-CoA <=> CoA + 3-Oxohexanoyl-CoA (R01177, EC 2.3.1.16, 2.3.1.9). Catalysed by acetyl-CoA C-acetyltransferase: Pst134EA_026648; acetyl-CoA acyltransferase 2: Pst134EA_000707; acetyl-CoA acyltransferase 1: Pst134EA_015885, Pst134EA_029190.
Step 25: Butanoyl-CoA => Crotonoyl-CoA. Butanoyl-CoA + FAD <=> FADH2 + Crotonoyl-CoA (R01175, EC 1.3.3.6, 1.3.8.7). Catalysed by acyl-CoA oxidase: Pst134EA_000556, Pst134EA_015186; acyl-CoA dehydrogenase: Pst134EA_013500, Pst134EA_026643; short-chain 2-methylacyl-CoA dehydrogenase: Pst134EA_018958.
Step 26: Crotonoyl-CoA <=> (S)-3-Hydroxybutanoyl-CoA. (S)-3-Hydroxybutanoyl-CoA <=> Crotonoyl-CoA + H2O (R03026, EC 4.2.1.17). Catalysed by enoyl-CoA hydratase: Pst134EA_000306, Pst134EA_013734.
Step 27: (S)-3-Hydroxybutanoyl-CoA <=> Acetoacetyl-CoA. (S)-3-Hydroxybutanoyl-CoA + NAD+ <=> Acetoacetyl-CoA + NADH + H+ (R01975, EC 1.1.1.35). Catalysed by 3-hydroxyacyl-CoA dehydrogenase: Pst134EA_021016.
Step 28: Acetoacetyl-CoA <=> Acetyl-CoA. 2 Acetyl-CoA <=> CoA + Acetoacetyl-CoA (R00238, EC 2.3.1.16, 2.3.1.9). Catalysed by acetyl-CoA C-acetyltransferase: Pst134EA_026648; acetyl-CoA acyltransferase 2: Pst134EA_000707; acetyl-CoA acyltransferase 1: Pst134EA_015885, Pst134EA_029190.

Further reactions:
  Hexadecanoic acid <=> Palmitoyl-CoA. ATP + Hexadecanoic acid + CoA <=> AMP + Palmitoyl-CoA + Diphosphate (R01280, EC 6.2.1.3). Catalysed by long-chain-fatty-acid---CoA ligase: Pst134EA_000354, Pst134EA_002838.
  Glutaryl-CoA => Crotonoyl-CoA. Glutaryl-CoA + FAD <=> FADH2 + Crotonoyl-CoA + CO2 (R02487, EC 1.3.8.6). Catalysed by glutaryl-CoA dehydrogenase: Pst134EA_011365.
  Primary alcohol <=> Aldehyde. Primary alcohol + NAD+ <=> Aldehyde + NADH + H+ (R00623, EC 1.1.1.1). Catalysed by S-(hydroxymethyl)glutathione dehydrogenase / alcohol dehydrogenase: Pst134EA_028170.
  Aldehyde <=> Fatty acid. Aldehyde + NAD+ + H2O <=> Fatty acid + NADH + H+ (R00631, EC 1.2.1.3). Catalysed by aldehyde dehydrogenase (NAD+): Pst134EA_004723, Pst134EA_004724, Pst134EA_009153, Pst134EA_020715, Pst134EA_026680, Pst134EA_026681; aldehyde dehydrogenase family 7 member A1: Pst134EA_000687.

Name of this pathway: Fatty acid degradation - Puccinia striiformis f. sp. tritici (wheat yellow rust fungus)
KEGG pathway pstr00071
Class: Metabolism > Lipid metabolism

Modules complete in this genome:
  beta-Oxidation, acyl-CoA synthesis (M00086)
  beta-Oxidation (M00087)
